# Protein biosynthesis > ribosome biogenesis > large ribosomal subunit (LSU) > LSU processome > 60S ribosomal subunit cytoplasmic maturation

Organism: Punica granatum
Source: MapMan bin assignment (PLAZA 5.0)

Protein biosynthesis > ribosome biogenesis > large ribosomal subunit (LSU) > LSU processome > 60S ribosomal subunit cytoplasmic maturation > ribosome assembly GTPase (LSG1) (1):
- PGR119G1622

Protein biosynthesis > ribosome biogenesis > large ribosomal subunit (LSU) > LSU processome > 60S ribosomal subunit cytoplasmic maturation > maturation factor (REIL) (1):
PGR044G2213

Protein biosynthesis > ribosome biogenesis > large ribosomal subunit (LSU) > LSU processome > 60S ribosomal subunit cytoplasmic maturation > maturation factor (NSA2) (2):
- PGR004G2105
- PGR142G4032

Protein biosynthesis > ribosome biogenesis > large ribosomal subunit (LSU) > LSU processome > 60S ribosomal subunit cytoplasmic maturation > elongation-factor-like regulatory GTPase (Efl1) (1):
PGR102G2314

Protein biosynthesis > ribosome biogenesis > large ribosomal subunit (LSU) > LSU processome > 60S ribosomal subunit cytoplasmic maturation > maturation factor (Sdo1) (1):
- PGR142G4097

Protein biosynthesis > ribosome biogenesis > large ribosomal subunit (LSU) > LSU processome > 60S ribosomal subunit cytoplasmic maturation > maturation factor (OLI2) (1):
- PGR083G1781

Protein biosynthesis > ribosome biogenesis > large ribosomal subunit (LSU) > LSU processome > 60S ribosomal subunit cytoplasmic maturation > maturation factor (GDP1) (1):
PGR031G2565

Protein biosynthesis > ribosome biogenesis > large ribosomal subunit (LSU) > LSU processome > 60S ribosomal subunit cytoplasmic maturation > ribosome assembly factor (eIF6) (1):
PGR119G1947

Identifier: 17.1.2.2.3
Parent bin: Protein biosynthesis > ribosome biogenesis > large ribosomal subunit (LSU) > LSU processome
Child terms with annotated genes: Protein biosynthesis > ribosome biogenesis > large ribosomal subunit (LSU) > LSU processome > 60S ribosomal subunit cytoplasmic maturation > ribosome assembly GTPase (LSG1) (1); Protein biosynthesis > ribosome biogenesis > large ribosomal subunit (LSU) > LSU processome > 60S ribosomal subunit cytoplasmic maturation > maturation factor (REIL) (1); Protein biosynthesis > ribosome biogenesis > large ribosomal subunit (LSU) > LSU processome > 60S ribosomal subunit cytoplasmic maturation > maturation factor (NSA2) (2); Protein biosynthesis > ribosome biogenesis > large ribosomal subunit (LSU) > LSU processome > 60S ribosomal subunit cytoplasmic maturation > elongation-factor-like regulatory GTPase (Efl1) (1); Protein biosynthesis > ribosome biogenesis > large ribosomal subunit (LSU) > LSU processome > 60S ribosomal subunit cytoplasmic maturation > maturation factor (Sdo1) (1); Protein biosynthesis > ribosome biogenesis > large ribosomal subunit (LSU) > LSU processome > 60S ribosomal subunit cytoplasmic maturation > maturation factor (OLI2) (1); Protein biosynthesis > ribosome biogenesis > large ribosomal subunit (LSU) > LSU processome > 60S ribosomal subunit cytoplasmic maturation > maturation factor (GDP1) (1); Protein biosynthesis > ribosome biogenesis > large ribosomal subunit (LSU) > LSU processome > 60S ribosomal subunit cytoplasmic maturation > ribosome assembly factor (eIF6) (1)
